A KEGG organism pathway
Organism: Tolypothrix tenuis (Prokaryotes > Bacteria > Cyanobacteriota > Tolypothrix)
Derived from the reference map by orthology, which does not show that the pathway is active here.

Reactions:
* L-4-Hydroxyphenylglycine + L-Arginine + L-Serine => Nocardicin G. 5 ATP + 3 L-4-Hydroxyphenylglycine + L-Arginine + L-Serine + H2O <=> 5 AMP + 5 Diphosphate + Nocardicin G + L-4-Hydroxyphenylglycyl-L-arginine (R10880). Catalysed by MbtH protein: NIES37_70620.
* L-Aspartate => 4-Phospho-L-aspartate. ATP + L-Aspartate <=> ADP + 4-Phospho-L-aspartate (R00480, EC 2.7.2.4). Catalysed by aspartate kinase: NIES37_33910.
* Sulfate => Adenylyl sulfate. ATP + Sulfate <=> Diphosphate + Adenylyl sulfate (R00529, EC 2.7.7.4). Catalysed by sulfate adenylyltransferase: sat (NIES37_23260).
* Pyruvate + L-Aspartate 4-semialdehyde => (2S,4S)-4-Hydroxy-2,3,4,5-tetrahydrodipicolinate. L-Aspartate 4-semialdehyde + Pyruvate <=> (2S,4S)-4-Hydroxy-2,3,4,5-tetrahydrodipicolinate + H2O (R10147, EC 4.3.3.7). Catalysed by 4-hydroxy-tetrahydrodipicolinate synthase: dapA (NIES37_41930).
* (2S,4S)-4-Hydroxy-2,3,4,5-tetrahydrodipicolinate => 2,3,4,5-Tetrahydrodipicolinate. 2,3,4,5-Tetrahydrodipicolinate + NAD+ + H2O <=> (2S,4S)-4-Hydroxy-2,3,4,5-tetrahydrodipicolinate + NADH + H+ (R04198, EC 1.17.1.8). Catalysed by 4-hydroxy-tetrahydrodipicolinate reductase: NIES37_53670.
* (2S,4S)-4-Hydroxy-2,3,4,5-tetrahydrodipicolinate => 2,3,4,5-Tetrahydrodipicolinate. 2,3,4,5-Tetrahydrodipicolinate + NADP+ + H2O <=> (2S,4S)-4-Hydroxy-2,3,4,5-tetrahydrodipicolinate + NADPH + H+ (R04199, EC 1.17.1.8). Catalysed by 4-hydroxy-tetrahydrodipicolinate reductase: NIES37_53670.
* (S)-4-Hydroxymandelate => 4-Hydroxyphenylglyoxylate. (S)-4-Hydroxymandelate + Oxygen <=> 4-Hydroxyphenylglyoxylate + Hydrogen peroxide (R06633, EC 1.1.3.46). Catalysed by 4-hydroxymandelate oxidase: NIES37_61750.

Other genes on the map:
* NIES37_41920: aspartate-semialdehyde dehydrogenase [K00133; EC 1.2.1.11]

This pathway is Monobactam biosynthesis - Tolypothrix tenuis.
KEGG pathway ttq00261
Class: Metabolism > Biosynthesis of other secondary metabolites
